UDP-alpha-D-xylose biosynthesis in Hymenobacter elongatus

Class: Nucleotide-sugar biosynthesis. Proteins placed by automatic annotation (unreviewed entries).

Other members. Genes: E5J99_12240 (A0A4Z0PJ82)
